MapMan bin: Nucleotide metabolism > purines > salvage pathway
Species: Beta vulgaris subsp. vulgaris
Database: MapMan bin assignment (MapMan store resource 534)
Identifier: 6.1.3
Parent bin: Nucleotide metabolism > purines
Child terms with annotated genes: Nucleotide metabolism > purines > salvage pathway > adenine phosphoribosyltransferase (APT) (3); Nucleotide metabolism > purines > salvage pathway > hypoxanthine/guanine phosphoribosyltransferase (HPRT) (1); Nucleotide metabolism > purines > salvage pathway > adenosine kinase (ADK) (1)

Nucleotide metabolism > purines > salvage pathway > adenine phosphoribosyltransferase (APT) (3):
- bv1_015260_dojo
- bv5_097810_jkfh
- bv2_030580_yqaq

Nucleotide metabolism > purines > salvage pathway > hypoxanthine/guanine phosphoribosyltransferase (HPRT) (1):
bv8_189610_gzmf

Nucleotide metabolism > purines > salvage pathway > adenosine kinase (ADK) (1):
bv5_111690_mgfd
